Novobiocin biosynthesis - Aeromonas allosaccharophila
KEGG pathway aall00401
Organism: Aeromonas allosaccharophila (Prokaryotes > Bacteria > other Gammaproteobacteria > Aeromonas)
Derived from the reference map by orthology, which does not show that the pathway is active here.
Class: Metabolism > Biosynthesis of other secondary metabolites

[Reactions]
* L-Tyrosine <=> 3-(4-Hydroxyphenyl)pyruvate. L-Tyrosine + 2-Oxoglutarate <=> 3-(4-Hydroxyphenyl)pyruvate + L-Glutamate (R00734, EC 2.6.1.1, 2.6.1.57, 2.6.1.9). Catalysed by aspartate aminotransferase: I6G90_02805; histidinol-phosphate aminotransferase: hisC (I6G90_04350); aromatic-amino-acid transaminase: I6G90_18495.
* Prephenate => 3-(4-Hydroxyphenyl)pyruvate. Prephenate + NAD+ <=> 3-(4-Hydroxyphenyl)pyruvate + CO2 + NADH + H+ (R01728, EC 1.3.1.12). Catalysed by chorismate mutase / prephenate dehydrogenase: tyrA (I6G90_08150).
